Complex: Predicted complex MTF2-SLS1
Organism: Saccharomyces cerevisiae S288C
Complex Portal accession: CPX-27385

Components:
- MTF2 (Mitochondrial translation factor 2, UniProt P10849)
- SLS1 (Sigma-like sequence protein 1, mitochondrial, UniProt P42900)

Evidence: machine learning method evidence used in automatic assertion (ECO:0008004)